Organism: Cucumis sativus L.
Source: MapMan bin assignment (PLAZA 5.0)

Gamma-lyase (2):
CsaV3_3G000880, CsaV3_5G001660

MapMan bin: Amino acid metabolism > degradation > methionine
Identifier: 4.2.9
Parent bin: Amino acid metabolism > degradation
Child terms with annotated genes: Amino acid metabolism > degradation > methionine > methionine gamma-lyase (2)
